A KEGG organism pathway
Organism: Rhodophyticola porphyridii (Prokaryotes > Bacteria > Alphaproteobacteria > Rhodophyticola)
Projected from a reference pathway through KEGG orthologs, so not all of it need apply to this organism.
Only part of this genome's gene assignments is listed here.

[Reaction sequence 1 (genes listed for only part of it)]
(1) Lycopene => 1-Hydroxy-1,2-dihydrolycopene. Lycopene + H2O <=> 1-Hydroxy-1,2-dihydrolycopene (R07519, EC 4.2.1.131). Catalysed by carotenoid 1,2-hydratase: crtC (ABWH90_17125).
(2) 1-Hydroxy-1,2-dihydrolycopene => 3,4-Dehydrorhodopin. 1-Hydroxy-1,2-dihydrolycopene + Acceptor <=> 3,4-Dehydrorhodopin + Reduced acceptor (R07520, EC 1.3.99.27). Catalysed by 1-hydroxycarotenoid 3,4-desaturase: crtD (ABWH90_17130).
(3) 3,4-Dehydrorhodopin => Anhydrorhodovibrin. Reaction R07521.
(4) Anhydrorhodovibrin => Rhodovibrin. Anhydrorhodovibrin + H2O <=> Rhodovibrin (R07522, EC 4.2.1.131). Catalysed by carotenoid 1,2-hydratase: crtC.
(5) Rhodovibrin <=> Hydroxyspirilloxanthin (R07523, EC 1.3.99.27). Catalysed by 1-hydroxycarotenoid 3,4-desaturase: crtD.
(6) Hydroxyspirilloxanthin => Spirilloxanthin. Reaction R07524.

[Further reactions]
gamma-Carotene => 1'-Hydroxy-gamma-carotene. gamma-Carotene + H2O <=> 1'-Hydroxy-gamma-carotene (R07516, EC 4.2.1.131). Catalysed by carotenoid 1,2-hydratase: crtC.
all-trans-Neurosporene => Chloroxanthin. all-trans-Neurosporene + H2O <=> Chloroxanthin (R07532, EC 4.2.1.131). Catalysed by carotenoid 1,2-hydratase: crtC.
Chloroxanthin <=> Demethylspheroidene (R07534, EC 1.3.99.27). Catalysed by 1-hydroxycarotenoid 3,4-desaturase: crtD.
Spheroidene => Hydroxyspheroidene. Spheroidene + H2O <=> Hydroxyspheroidene (R07536, EC 4.2.1.131). Catalysed by carotenoid 1,2-hydratase: crtC.
Spheroidenone => Hydroxyspheroidenone. Spheroidenone + H2O <=> Hydroxyspheroidenone (R07539, EC 4.2.1.131). Catalysed by carotenoid 1,2-hydratase: crtC.
3,4-Dihydroanhydrorhodovibrin => 3',4'-Dihydrorhodovibrin. 3,4-Dihydroanhydrorhodovibrin + H2O <=> 3',4'-Dihydrorhodovibrin (R07528, EC 4.2.1.131). Catalysed by carotenoid 1,2-hydratase: crtC.
Chlorobactene => Hydroxychlorobactene. Chlorobactene + H2O <=> Hydroxychlorobactene (R07543, EC 4.2.1.131). Catalysed by carotenoid 1,2-hydratase: crtC.
1'-Hydroxy-gamma-carotene <=> 1'-Hydroxytorulene (R07517, EC 1.14.99.-). Catalysed by 1-hydroxycarotenoid 3,4-desaturase: crtD.

The pathway described above: Carotenoid biosynthesis - Rhodophyticola porphyridii
KEGG pathway rpoh00906
Class: Metabolism > Metabolism of terpenoids and polyketides

[Modules complete in this genome]
Spirilloxanthin biosynthesis, bacteria, lycopene => spirilloxanthin (M01039)
